Pentose phosphate pathway in Pseudobutyrivibrio ruminis

Class: Carbohydrate degradation. Proteins placed by automatic annotation (unreviewed entries).

Sub-pathway: D-glyceraldehyde 3-phosphate and beta-D-fructose 6-phosphate from D-ribose 5-phosphate and D-xylulose 5-phosphate (non-oxidative stage)
Step 2 of 3: transaldolase (EC 2.2.1.2). Genes: tal (SAMN02910377_01154, A0A1H7HVS3), fsa (CSX00_11720, A0A2G3E7W0)
  D-sedoheptulose 7-phosphate + D-glyceraldehyde 3-phosphate = D-erythrose 4-phosphate + beta-D-fructose 6-phosphate [RHEA:17053]
